Organism: Salvia bowleyana
Source: MapMan bin assignment (PLAZA 5.0)

Genes assigned to this bin (3):
- SalBow1G2055
- SalBow1G5216
- SalBow6G1872

MapMan bin: Protein biosynthesis > translation elongation > eEF2 mRNA-translocation factor activity > regulatory eEF2 diphthamide-modification > diphthamide biosynthesis chaperone (DPH3)
Identifier: 17.5.2.2.3
Parent bin: Protein biosynthesis > translation elongation > eEF2 mRNA-translocation factor activity > regulatory eEF2 diphthamide-modification
